# Protein modification > phosphorylation > protein serine/threonine phosphatase superfamily > PPM/PP2C Mn/Mg-dependent phosphatase families > clade F phosphatase

Organism: Durio zibethinus
Source: MapMan bin assignment (PLAZA 5.0)

Genes assigned to this bin (19):
- Duzib041G0554
- Duzib041G0560
- Duzib041G0726
- Duzib052G0262
- Duzib068G0602
- Duzib084G1303
- Duzib093G0691
- Duzib093G0774
- Duzib132G0566
- Duzib132G1268
- Duzib168G1376
- Duzib168G1920
- Duzib170G0607
- Duzib170G0902
- Duzib187G0924
- Duzib205G1115
- Duzib213G1055
- Duzib248G1529
- Duzib268G0718

Identifier: 18.4.25.2.6
Parent bin: Protein modification > phosphorylation > protein serine/threonine phosphatase superfamily > PPM/PP2C Mn/Mg-dependent phosphatase families
